Organism: Gallus gallus

Inferred computationally, by protein orthology, from the curated human pathway; names of forms and residue numbers follow that pathway's proteins.

Steps in order:

1. TNF:TNFR1:TRADD:TRAF2:RIPK1 recruits BIRC2/3 (cIAP1/2)
Equation: BIRC2,3,4 [cytosol] + TNF-α:TNFR1:TRADD:RIPK1:TRAF2 [plasma membrane] => TNF-α:TNFR1:TRADD:RIP1:TRAF2:BIRC2/3 [plasma membrane]
Positive regulators: TRAF1 [cytosol]
Where:
  BIRC2,3,4 = any of BIRC2(1-618), BIRC8
  TNF-α:TNFR1:TRADD:RIPK1:TRAF2 = complex of 3 TRAF2(2-501), 3 TRADD, RIPK1 (RCJMB04_7c2), Ghost homologue of TNF-α trimer:TNFR1 trimer
  TNF-α:TNFR1:TRADD:RIP1:TRAF2:BIRC2/3 = complex of TNF-α:TNFR1:TRADD:RIPK1:TRAF2, BIRC2,3,4
Evidence (PubMed): 20385093, 16282325
Followed by: step 2

2. BIRC(cIAP1/2) ubiquitinates RIPK1
Equation: K63polyUb [cytosol] + TNF-α:TNFR1:TRADD:RIP1:TRAF2:BIRC2/3 [plasma membrane] => TNF-α:TNFR1:TRADD:K63polyUb-RIPK1:BIRC2,3,4 [plasma membrane]
Catalyst: TNF-α:TNFR1:TRADD:RIP1:TRAF2:BIRC2/3 [plasma membrane], ubiquitin-protein transferase activity (active unit: BIRC2,3,4) (EC 6.3.2.19)
Where:
  TNF-α:TNFR1:TRADD:K63polyUb-RIPK1:BIRC2,3,4 = complex of 3 TRAF2(2-501), 3 TRADD, Ghost homologue of TNF-α trimer:TNFR1 trimer, K63polyUb-RIPK1 (RCJMB04_7c2), BIRC2,3,4
  K63polyUb-RIPK1 (RCJMB04_7c2): with ubiquitinylated lysine at 377
Evidence (PubMed): 21113135, 16282325, 23459942, 20185725, 18570872, 31519886, 24098568, 32999468, 20385093, 18621737, 15258597, 16603398, 31519887
Leads on, in another pathway, to: K63polyUb-RIPK1 is deubiquitinated

Members (6): BIRC2, BIRC8, RCJMB04_7c2, TRADD, TRAF1, TRAF2

Name of the pathway: TNFR1-induced NF-kappa-B signaling pathway
Reactome R-GGA-5357956; GO: canonical NF-kappaB signal transduction (GO:0007249)

Parent pathway: TNF signaling

Evidence (PubMed): 16547522, 11463813, 12167698, 16260783, 11813164, 9933632, 11359904, 19643665, 15357952, 24587316, 15131058, 10954916, 16953224, 12887920, 16987412, 21144616, 17440097, 24324544, 17121845, 15258597, 16603398, 22711527, 17306544, 10733571